Organism: Delftia acidovorans SPH-1. Proteins placed by automatic annotation (unreviewed entries).

Member: dTDP-4-dehydrorhamnose 3,5-epimerase (EC 5.1.3.13). Genes: Daci_1278 (A9BXY7)
  dTDP-4-dehydro-6-deoxy-alpha-D-glucose = dTDP-4-dehydro-beta-L-rhamnose [RHEA:16969]
Member: dTDP-4-dehydrorhamnose reductase (EC 1.1.1.133). Genes: Daci_1276 (A9BXY5)
  dTDP-beta-L-rhamnose + NADP(+) = dTDP-4-dehydro-beta-L-rhamnose + NADPH + H(+) [RHEA:21796]

Pathway: dTDP-L-rhamnose biosynthesis (carbohydrate biosynthesis) in Delftia acidovorans SPH-1.
